Siroheme biosynthesis in Winogradskyella thalassocola

Class: Porphyrin-containing compound metabolism. Proteins placed by automatic annotation (unreviewed entries).

Sub-pathway: sirohydrochlorin from precorrin-2
Step 1 of 1: precorrin-2 dehydrogenase (EC 1.3.1.76). Genes: SAMN04489796_11037 (A0A1G8K1D0)
  precorrin-2 + NAD(+) = sirohydrochlorin + NADH + 2 H(+) [RHEA:15613]
